A KEGG organism pathway
Organism: Herbaspirillum sp. meg3 (Prokaryotes > Bacteria > Betaproteobacteria > Herbaspirillum)
Derived from the reference map by orthology, which does not show that the pathway is active here.

[Reaction sequence 1 (genes listed for only part of it)]
1. Tetrahydrofolate <=> 5,10-Methylenetetrahydrofolate. 5,10-Methylenetetrahydrofolate + Glycine + H2O <=> Tetrahydrofolate + L-Serine (R00945, EC 2.1.2.1). Catalysed by glycine hydroxymethyltransferase: glyA (hmeg3_18080).
2. 5,10-Methylenetetrahydrofolate <=> 5,10-Methenyltetrahydrofolate. 5,10-Methylenetetrahydrofolate + NADP+ <=> 5,10-Methenyltetrahydrofolate + NADPH (R01220, EC 1.5.1.5). Catalysed by methylenetetrahydrofolate dehydrogenase (NADP+) / methenyltetrahydrofolate cyclohydrolase: hmeg3_17595.
3. 5,10-Methenyltetrahydrofolate <=> 10-Formyltetrahydrofolate. 5,10-Methenyltetrahydrofolate + H2O <=> 10-Formyltetrahydrofolate + H+ (R01655, EC 3.5.4.9). Catalysed by methylenetetrahydrofolate dehydrogenase (NADP+) / methenyltetrahydrofolate cyclohydrolase: hmeg3_17595.
4. 10-Formyltetrahydrofolate <=> Tetrahydrofolate. Reaction R00943. No gene is listed for this step.

[Reaction sequence 2 (genes listed for only part of it)]
1. L-Methionine => S-Adenosyl-L-methionine. Orthophosphate + Diphosphate + S-Adenosyl-L-methionine <=> ATP + L-Methionine + H2O (R00177, EC 2.5.1.6). Catalysed by S-adenosylmethionine synthetase: hmeg3_02875.
2. S-Adenosyl-L-methionine => S-Adenosyl-L-homocysteine. S-Adenosyl-L-methionine + DNA cytosine <=> S-Adenosyl-L-homocysteine + 5-Methylcytosine in DNA (R04858, EC 2.1.1.37). Catalysed by DNA (cytosine-5)-methyltransferase 1: hmeg3_24280.
3. S-Adenosyl-L-homocysteine => L-Homocysteine. S-Adenosyl-L-homocysteine + H2O <=> Adenosine + L-Homocysteine (R00192, EC 3.13.2.1). Catalysed by adenosylhomocysteinase: hmeg3_02880.
4. L-Serine + L-Homocysteine => L-Cystathionine. Reaction R01290. No gene is listed for this step.

[Further reactions]
- 5-Methyltetrahydrofolate <=> Tetrahydrofolate. 5-Methyltetrahydrofolate + L-Homocysteine <=> Tetrahydrofolate + L-Methionine (R00946, EC 2.1.1.13). Catalysed by 5-methyltetrahydrofolate--homocysteine methyltransferase: hmeg3_02540.
- 5,10-Methylenetetrahydrofolate <=> Dihydrofolate. dUMP + 5,10-Methylenetetrahydrofolate <=> Dihydrofolate + dTMP (R02101, EC 2.1.1.45). Catalysed by thymidylate synthase: hmeg3_17700.
- Dihydrofolate <=> Tetrahydrofolate. Tetrahydrofolate + NAD+ <=> Dihydrofolate + NADH + H+ (R00936, EC 1.5.1.3). Catalysed by dihydrofolate reductase: hmeg3_17730.
- Dihydrofolate <=> Tetrahydrofolate. Tetrahydrofolate + NADP+ <=> Dihydrofolate + NADPH + H+ (R00939, EC 1.5.1.3). Catalysed by dihydrofolate reductase: hmeg3_17730.
- 5,10-Methylenetetrahydrofolate => 5-Methyltetrahydrofolate. 5-Methyltetrahydrofolate + NAD+ <=> 5,10-Methylenetetrahydrofolate + NADH + H+ (R07168, EC 1.5.1.54). Catalysed by methylenetetrahydrofolate reductase (NADH): metF (hmeg3_02890).
- Folinic acid => 5,10-Methenyltetrahydrofolate. ATP + Folinic acid + H+ <=> ADP + Orthophosphate + 5,10-Methenyltetrahydrofolate (R02301, EC 6.3.3.2). Catalysed by 5-formyltetrahydrofolate cyclo-ligase: hmeg3_02895.
- 5,10-Methenyltetrahydrofolate => Tetrahydrofolate. 5'-Phosphoribosylglycinamide + 5,10-Methenyltetrahydrofolate + H2O <=> 5'-Phosphoribosyl-N-formylglycinamide + Tetrahydrofolate (R04326, EC 2.1.2.2). Catalysed by phosphoribosylglycinamide formyltransferase 1: hmeg3_18350.
- 10-Formyltetrahydrofolate => Tetrahydrofolate. 10-Formyltetrahydrofolate + H2O <=> Formate + Tetrahydrofolate (R00944, EC 3.5.1.10). Catalysed by formyltetrahydrofolate deformylase: purU (hmeg3_14910).
- 10-Formyltetrahydrofolate <=> Tetrahydrofolate. 10-Formyltetrahydrofolate + 5'-Phosphoribosylglycinamide <=> Tetrahydrofolate + 5'-Phosphoribosyl-N-formylglycinamide (R04325, EC 2.1.2.2). Catalysed by phosphoribosylglycinamide formyltransferase 1: hmeg3_18350.
- 10-Formyltetrahydrofolate <=> Tetrahydrofolate. 10-Formyltetrahydrofolate + 1-(5'-Phosphoribosyl)-5-amino-4-imidazolecarboxamide <=> Tetrahydrofolate + 1-(5'-Phosphoribosyl)-5-formamido-4-imidazolecarboxamide (R04560, EC 2.1.2.3). Catalysed by phosphoribosylaminoimidazolecarboxamide formyltransferase / IMP cyclohydrolase: hmeg3_21645.
- Folate => Tetrahydrofolate. Tetrahydrofolate + 2 NAD+ <=> Folate + 2 NADH + 2 H+ (R00937, EC 1.5.1.3). Catalysed by dihydrofolate reductase: hmeg3_17730.
- Folate => Tetrahydrofolate. Tetrahydrofolate + 2 NADP+ <=> Folate + 2 NADPH + 2 H+ (R00940, EC 1.5.1.3). Catalysed by dihydrofolate reductase: hmeg3_17730.
- Folate <=> Dihydrofolate. Dihydrofolate + NAD+ <=> Folate + NADH + H+ (R02235, EC 1.5.1.3). Catalysed by dihydrofolate reductase: hmeg3_17730.
- Folate <=> Dihydrofolate. Dihydrofolate + NADP+ <=> Folate + NADPH + H+ (R02236, EC 1.5.1.3). Catalysed by dihydrofolate reductase: hmeg3_17730.

[Other genes on the map]
- lpdA (hmeg3_08790): dihydrolipoyl dehydrogenase [K00382; EC 1.8.1.4]
- lpdA (hmeg3_17560): dihydrolipoyl dehydrogenase [K00382; EC 1.8.1.4]
- gcvH (hmeg3_11125): glycine cleavage system protein H [K02437]

Name of this pathway: One carbon pool by folate - Herbaspirillum sp. meg3
KEGG pathway hee00670
Class: Metabolism > Metabolism of cofactors and vitamins

[Modules complete in this genome]
- Tetrahydrofolate biosynthesis, GTP => THF (M00126)
